Tricarboxylic acid cycle in Companilactobacillus mindensis DSM 14500

Class: Carbohydrate metabolism. Proteins placed by automatic annotation (unreviewed entries).

Sub-pathway: (S)-malate from fumarate
Step 1 of 1: fumarate hydratase (EC 4.2.1.2). Genes: fumC (FD29_GL000672, A0A0R1QFU1)
  (S)-malate = fumarate + H2O [RHEA:12460]
